Organism: Vanilla planifolia
Source: MapMan bin assignment (PLAZA 5.0)

Genes assigned to this bin (4):
HPP92_027899 HPP92_011809 HPP92_004762 HPP92_021281

MapMan bin: Phytohormone action > gibberellin > perception and signal transduction > substrate adaptor of SCF ubiquitin ligase (SLY)
Identifier: 11.6.2.3
Parent bin: Phytohormone action > gibberellin > perception and signal transduction
